A KEGG organism pathway
Organism: Rousettus aegyptiacus (Egyptian rousette) (Eukaryotes > Animals > Mammals > Chiroptera)
Derived from the reference map by orthology, which does not show that the pathway is active here.

[Reactions]
L-Selenocysteine => L-Alanine + Hydrogen selenide. L-Selenocysteine + Reduced acceptor <=> Hydrogen selenide + L-Alanine + Acceptor (R03599, EC 4.4.1.16). Catalysed by selenocysteine lyase: SCLY (107510597).
Hydrogen selenide => Selenophosphoric acid. ATP + Hydrogen selenide + H2O <=> AMP + Selenophosphoric acid + Orthophosphate (R03595, EC 2.7.9.3). Catalysed by selenide, water dikinase: SEPHS1 (107504843), SEPHS2 (107515883).
O-Phosphoseryl-tRNA(Sec) + Selenophosphoric acid => L-Selenocysteinyl-tRNA(Sec). O-Phosphoseryl-tRNA(Sec) + Selenophosphoric acid + H2O <=> L-Selenocysteinyl-tRNA(Sec) + 2 Orthophosphate (R08224, EC 2.9.1.2). Catalysed by O-phospho-L-seryl-tRNASec:L-selenocysteinyl-tRNA synthase: SEPSECS (107515716).
Selenate => Adenylyl selenate. ATP + Selenate <=> Diphosphate + Adenylyl selenate (R04929, EC 2.7.7.4). Catalysed by 3'-phosphoadenosine 5'-phosphosulfate synthase: PAPSS2 (107501762), PAPSS1 (107518805).
Se-Methyl-L-selenocysteine => Methaneselenol. Se-Methyl-L-selenocysteine + H2O <=> Pyruvate + Ammonia + Methaneselenol (R09366, EC 4.4.1.1, 4.4.1.13). Catalysed by kynurenine---oxoglutarate transaminase / cysteine-S-conjugate beta-lyase / glutamine---phenylpyruvate transaminase: KYAT1 (107504518), KYAT3 (107512700); cystathionine gamma-lyase: CTH (107512931).
Se-Methyl-L-selenocysteine => Methylselenopyruvate. Se-Methyl-L-selenocysteine + 4-Methylthio-2-oxobutanoic acid <=> Methylselenopyruvate + L-Methionine (R09373, EC 2.6.1.-). Catalysed by kynurenine---oxoglutarate transaminase / cysteine-S-conjugate beta-lyase / glutamine---phenylpyruvate transaminase: KYAT1, KYAT3.
L-Selenocystathionine => Selenohomocysteine. L-Selenocystathionine + H2O <=> Selenohomocysteine + Ammonia + Pyruvate (R04941, EC 4.4.1.13). Catalysed by kynurenine---oxoglutarate transaminase / cysteine-S-conjugate beta-lyase / glutamine---phenylpyruvate transaminase: KYAT1, KYAT3.
Selenohomocysteine => L-Selenomethionine. Selenohomocysteine + 5-Methyltetrahydropteroyltri-L-glutamate <=> L-Selenomethionine + Tetrahydropteroyltri-L-glutamate (R09365, EC 2.1.1.13). Catalysed by 5-methyltetrahydrofolate--homocysteine methyltransferase: MTR (107520056).
L-Selenomethionine => Methaneselenol. L-Selenomethionine + H2O <=> Methaneselenol + Ammonia + 2-Oxobutanoate (R04770, EC 4.4.1.1). Catalysed by cystathionine gamma-lyase: CTH.
L-Selenomethionine => Selenomethionyl-tRNA(Met). ATP + L-Selenomethionine + tRNA(Met) <=> AMP + Diphosphate + Selenomethionyl-tRNA(Met) (R04773, EC 6.1.1.10). Catalysed by methionyl-tRNA synthetase: MARS1 (107501498), MARS2 (107503174).
Selenite => Hydrogen selenide. Hydrogen selenide + 3 NADP+ + 3 H2O <=> Selenite + 3 NADPH + 5 H+ (R03596, EC 1.8.1.9). Catalysed by thioredoxin reductase (NADPH): 107501156, TXNRD3 (107518671), TXNRD2 (107521851).
L-Seryl-tRNA(Sec) => O-Phosphoseryl-tRNA(Sec). L-Seryl-tRNA(Sec) + ATP <=> O-Phosphoseryl-tRNA(Sec) + ADP (R08223, EC 2.7.1.164). Catalysed by O-phosphoseryl-tRNA(Sec) kinase: PSTK (107515972).
Methylselenic acid => Methaneselenol. 2 NADPH + 2 H+ + Methylselenic acid <=> 2 NADP+ + 2 H2O + Methaneselenol (R09372, EC 1.8.1.9). Catalysed by thioredoxin reductase (NADPH): 107501156, TXNRD3, TXNRD2.

This pathway is Selenocompound metabolism - Rousettus aegyptiacus (Egyptian rousette).
KEGG pathway ray00450
Class: Metabolism > Metabolism of other amino acids
